Atrazine degradation - Cellulosilyticum lentocellum
KEGG pathway cle00791
Organism: Cellulosilyticum lentocellum (Prokaryotes > Bacteria > Clostridia > Cellulosilyticum)
Projected from a reference pathway through KEGG orthologs, so not all of it need apply to this organism.
Class: Metabolism > Xenobiotics biodegradation and metabolism

[Reactions]
- Urea => Urea-1-carboxylate. ATP + Urea + HCO3- <=> ADP + Orthophosphate + Urea-1-carboxylate (R00774, EC 6.3.4.6). Catalysed by urea/guanidine carboxylase: Clole_0431.
- Urea-1-carboxylate => CO2. Urea-1-carboxylate + H2O <=> 2 CO2 + 2 Ammonia (R00005, EC 3.5.1.54). Catalysed by allophanate hydrolase: Clole_0432.
- ATP + Guanidine + HCO3- <=> ADP + Orthophosphate + Carboxyguanidine (R13626, EC 6.3.4.26). Catalysed by urea/guanidine carboxylase: Clole_0431.
